# Protein homeostasis > ubiquitin-proteasome system > 26S proteasome > 19S regulatory particle > non-ATPase components > regulatory component RPN6

Organism: Olea europaea
Source: MapMan bin assignment (PLAZA 5.0)

Genes assigned to this bin (3):
- Oeu018377.2
- Oeu023473.1
- Oeu045486.2

Identifier: 19.2.5.2.2.5
Parent bin: Protein homeostasis > ubiquitin-proteasome system > 26S proteasome > 19S regulatory particle > non-ATPase components
